Regulon: Bostr.7867s1518 targets
Species: Boechera stricta
Database: PlantRegMap
Method: promoter motif matches that lie in conserved elements or pass the FunTFBS conservation filter

Targets with a functional binding site (FunTFBS) (32):
Bostr.13671s0316, Bostr.6251s0058, Bostr.1460s0061, Bostr.0597s0016, Bostr.19424s0270, Bostr.29827s0241, Bostr.7867s1308, Bostr.9345s0036, Bostr.13671s0301, Bostr.18473s0092, Bostr.25219s0358, Bostr.6864s0097, Bostr.7128s0472, Bostr.5763s0014, Bostr.0556s0227, Bostr.29938s0005, Bostr.13671s0068, Bostr.2902s0365, Bostr.28625s0073, Bostr.14419s0032, Bostr.15697s0321, Bostr.15697s0054, Bostr.25993s0109, Bostr.3359s0161, Bostr.6864s0211,
Bostr.10040s0138, Bostr.19424s0522, Bostr.0568s0514, Bostr.6864s0092, Bostr.5763s0013, Bostr.14881s0003, Bostr.7128s0135

Targets with a motif in a conserved element (188):
Bostr.0556s0115, Bostr.18351s0382, Bostr.2021s0010, Bostr.2902s0374, Bostr.9638s0072, Bostr.2902s0299, Bostr.26527s0408, Bostr.0556s0205, Bostr.0568s0301, Bostr.3148s0231, Bostr.2902s0091, Bostr.22252s0175, Bostr.28625s0227, Bostr.19424s0150, Bostr.13129s0152, Bostr.7365s0023, Bostr.13208s0041, Bostr.10273s0156, Bostr.10199s0030, Bostr.29246s0019, Bostr.13175s0027, Bostr.13129s0235, Bostr.6758s0012, Bostr.26675s0124, Bostr.20129s0323,
Bostr.25219s0105, Bostr.3288s0078, Bostr.24399s0040, Bostr.23794s0271, Bostr.26833s0850, Bostr.23794s0570, Bostr.12722s0013, Bostr.5325s0137, Bostr.23794s0797, Bostr.7867s0051, Bostr.13671s0374, Bostr.23794s0161, Bostr.2128s0155, Bostr.30275s0147, Bostr.7200s0137, Bostr.27991s0114, Bostr.3288s0137, Bostr.30275s0068, Bostr.2570s0161, Bostr.23794s0160, Bostr.5022s0026, Bostr.28625s0157, Bostr.11793s0128, Bostr.18351s0425, Bostr.13129s0135,
Bostr.7867s0138, Bostr.20129s0303, Bostr.29827s0123, Bostr.10040s0289, Bostr.12659s0178, Bostr.10199s0006, Bostr.0556s0306, Bostr.15697s0014, Bostr.28625s0217, Bostr.10273s0481, Bostr.0568s0003, Bostr.2570s0028, Bostr.19046s0018, Bostr.7365s0024, Bostr.13129s0136, Bostr.0556s0770, Bostr.9345s0038, Bostr.12659s0067, Bostr.25219s0395, Bostr.12722s0036, Bostr.0597s0128, Bostr.29044s0044, Bostr.5325s0136, Bostr.0556s0067, Bostr.25219s0394,
Bostr.24513s0089, Bostr.13158s0231, Bostr.26675s0209, Bostr.15697s0391, Bostr.29044s0014, Bostr.26527s0109, Bostr.0556s0439, Bostr.15697s0033, Bostr.22157s0043, Bostr.10199s0066, Bostr.0568s0013, Bostr.7128s0286, Bostr.4824s0035, Bostr.28625s0158, Bostr.13158s0248, Bostr.26527s0202, Bostr.26833s0511, Bostr.25219s0311, Bostr.30275s0211, Bostr.13158s0094, Bostr.12302s0052, Bostr.2021s0009, Bostr.15697s0348, Bostr.6758s0011, Bostr.19424s0007,
Bostr.30275s0274, Bostr.12659s0028, Bostr.10199s0136, Bostr.1460s0003, Bostr.26833s0087, Bostr.3148s0065, Bostr.0124s0161, Bostr.2902s0357, Bostr.7128s0194, Bostr.25463s0211, Bostr.2902s0354, Bostr.6758s0028, Bostr.10180s0006, Bostr.7128s0279, Bostr.13208s0008, Bostr.28625s0089, Bostr.10273s0084, Bostr.0568s0415, Bostr.23794s0146, Bostr.10273s0178, Bostr.26675s0080, Bostr.26527s0133, Bostr.3148s0228, Bostr.7867s1101, Bostr.14419s0043,
Bostr.28625s0296, Bostr.7867s0160, Bostr.13129s0453, Bostr.26675s0208, Bostr.26675s0303, Bostr.26833s0804, Bostr.19424s0569, Bostr.18351s0174, Bostr.22252s0100, Bostr.26833s0637, Bostr.13671s0220, Bostr.1460s0104, Bostr.18351s0424, Bostr.7867s0427, Bostr.10273s0277, Bostr.7128s0340, Bostr.7867s1026, Bostr.27895s0155, Bostr.27991s0071, Bostr.7128s0471, Bostr.20129s0077, Bostr.10273s0416, Bostr.22252s0167, Bostr.29246s0047, Bostr.26833s0262,
Bostr.0556s0731, Bostr.29246s0012, Bostr.26833s0263, Bostr.15774s0240, Bostr.0568s0154, Bostr.7867s1073, Bostr.13175s0025, Bostr.0556s0500, Bostr.23794s0495, Bostr.7128s0435, Bostr.23794s0483, Bostr.2570s0296, Bostr.26675s0122, Bostr.7128s0138, Bostr.2902s0296, Bostr.7128s0208, Bostr.22252s0176, Bostr.25993s0299, Bostr.26833s0512, Bostr.23794s0162, Bostr.27895s0149, Bostr.7867s0464, Bostr.19424s0816, Bostr.25849s0020, Bostr.22157s0130,
Bostr.1601s0004, Bostr.2983s0182, Bostr.26833s0069, Bostr.27991s0169, Bostr.22252s0057, Bostr.5022s0138, Bostr.26833s0693, Bostr.10273s0276, Bostr.1460s0197, Bostr.3279s0021, Bostr.0556s0023, Bostr.3288s0073, Bostr.0124s0122
